Peptidoglycan biosynthesis in Trichococcus patagoniensis

Class: Cell wall biogenesis. Proteins placed by automatic annotation (unreviewed entries).

Member: D-alanine--D-alanine ligase (EC 6.3.2.4). Genes: ddl (C8U37_11743, A0A2T5IF54)
  2 D-alanine + ATP = D-alanyl-D-alanine + ADP + phosphate + H(+) [RHEA:11224]
Member: UDP-N-acetylmuramate dehydrogenase (EC 1.3.1.98). Genes: murB (C8U37_1057, A0A2T5IMT9)
  UDP-N-acetyl-alpha-D-muramate + NADP(+) = UDP-N-acetyl-3-O-(1-carboxyvinyl)-alpha-D-glucosamine + NADPH + H(+) [RHEA:12248]
Member: glutamate racemase (EC 5.1.1.3). Genes: murI (C8U37_109123, A0A2T5IKJ9)
  L-glutamate = D-glutamate [RHEA:12813]
Member: UDP-N-acetylmuramoyl-L-alanine--D-glutamate ligase (EC 6.3.2.9). Genes: murD (C8U37_101117, A0A2T5IR27)
  UDP-N-acetyl-alpha-D-muramoyl-L-alanine + D-glutamate + ATP = UDP-N-acetyl-alpha-D-muramoyl-L-alanyl-D-glutamate + ADP + phosphate + H(+) [RHEA:16429]
Member: UDP-N-acetylglucosamine 1-carboxyvinyltransferase (EC 2.5.1.7). Genes: murA (C8U37_11734, A0A2T5IF24), murA (C8U37_105154, A0A2T5IN66)
  phosphoenolpyruvate + UDP-N-acetyl-alpha-D-glucosamine = UDP-N-acetyl-3-O-(1-carboxyvinyl)-alpha-D-glucosamine + phosphate [RHEA:18681]
Member: phospho-N-acetylmuramoyl-pentapeptide-transferase (EC 2.7.8.13). Genes: mraY (C8U37_101116, A0A2T5IR33)
  UDP-N-acetyl-alpha-D-muramoyl-L-alanyl-gamma-D-glutamyl-L-lysyl-D-alanyl-D-alanine + di-trans,octa-cis-undecaprenyl phosphate = Mur2Ac(oyl-L-Ala-gamma-D-Glu-L-Lys-D-Ala-D-Ala)-di-trans,octa-cis-undecaprenyl diphosphate + UMP [RHEA:21920]
Member: undecaprenyldiphospho-muramoylpentapeptide beta-N-acetylglucosaminyltransferase (EC 2.4.1.227). Genes: murG (C8U37_101118, A0A2T5IR28)
  Mur2Ac(oyl-L-Ala-gamma-D-Glu-L-Lys-D-Ala-D-Ala)-di-trans,octa-cis-undecaprenyl diphosphate + UDP-N-acetyl-alpha-D-glucosamine = beta-D-GlcNAc-(1->4)-Mur2Ac(oyl-L-Ala-gamma-D-Glu-L-Lys-D-Ala-D-Ala)-di-trans,octa-cis-undecaprenyl diphosphate + UDP + H(+) [RHEA:23192]
Member: UDP-N-acetylmuramate--L-alanine ligase (EC 6.3.2.8). Genes: murC (C8U37_10149, A0A2T5IQU9)
  UDP-N-acetyl-alpha-D-muramate + L-alanine + ATP = UDP-N-acetyl-alpha-D-muramoyl-L-alanine + ADP + phosphate + H(+) [RHEA:23372]
Member: UDP-N-acetylmuramoyl-tripeptide--D-alanyl-D-alanine ligase (EC 6.3.2.10). Genes: murF (C8U37_11744, A0A2T5IF31)
  D-alanyl-D-alanine + UDP-N-acetyl-alpha-D-muramoyl-L-alanyl-gamma-D-glutamyl-meso-2,6-diaminopimelate + ATP = UDP-N-acetyl-alpha-D-muramoyl-L-alanyl-gamma-D-glutamyl-meso-2,6-diaminopimeloyl-D-alanyl-D-alanine + ADP + phosphate + H(+) [RHEA:28374]
  UDP-N-acetyl-alpha-D-muramoyl-L-alanyl-gamma-D-glutamyl-L-lysine + D-alanyl-D-alanine + ATP = UDP-N-acetyl-alpha-D-muramoyl-L-alanyl-gamma-D-glutamyl-L-lysyl-D-alanyl-D-alanine + ADP + phosphate + H(+) [RHEA:16085]
Member: lipid II isoglutaminyl synthase (glutamine-hydrolyzing) (EC 6.3.5.13); glutaminase (EC 3.5.1.2). Genes: gatD (C8U37_105137, A0A2T5IN61)
  beta-D-GlcNAc-(1->4)-Mur2Ac(oyl-L-Ala-gamma-D-Glu-L-Lys-D-Ala-D-Ala)-di-trans,octa-cis-undecaprenyl diphosphate + L-glutamine + ATP + H2O = beta-D-GlcNAc-(1->4)-Mur2Ac(oyl-L-Ala-D-isoglutaminyl-L-Lys-D-Ala-D-Ala)-di-trans,octa-cis-undecaprenyl diphosphate + L-glutamate + ADP + phosphate + H(+) [RHEA:57928]
  L-glutamine + H2O = L-glutamate + NH4(+) [RHEA:15889]
Member: lipid II isoglutaminyl synthase (glutamine-hydrolyzing) (EC 6.3.5.13). Genes: murT (C8U37_105138, A0A2T5IN84)
  beta-D-GlcNAc-(1->4)-Mur2Ac(oyl-L-Ala-gamma-D-Glu-L-Lys-D-Ala-D-Ala)-di-trans,octa-cis-undecaprenyl diphosphate + L-glutamine + ATP + H2O = beta-D-GlcNAc-(1->4)-Mur2Ac(oyl-L-Ala-D-isoglutaminyl-L-Lys-D-Ala-D-Ala)-di-trans,octa-cis-undecaprenyl diphosphate + L-glutamate + ADP + phosphate + H(+) [RHEA:57928]
  beta-D-GlcNAc-(1->4)-Mur2Ac(oyl-L-Ala-gamma-D-Glu-L-Lys-D-Ala-D-Ala)-di-trans,octa-cis-undecaprenyl diphosphate + ATP = beta-D-GlcNAc-(1->4)-Mur2Ac(oyl-L-Ala-gamma-D-O-P-Glu-L-Lys-D-Ala-D-Ala)-di-trans,octa-cis-undecaprenyl diphosphate + ADP [RHEA:59488]
  beta-D-GlcNAc-(1->4)-Mur2Ac(oyl-L-Ala-gamma-D-O-P-Glu-L-Lys-D-Ala-D-Ala)-di-trans,octa-cis-undecaprenyl diphosphate + NH4(+) = beta-D-GlcNAc-(1->4)-Mur2Ac(oyl-L-Ala-D-isoglutaminyl-L-Lys-D-Ala-D-Ala)-di-trans,octa-cis-undecaprenyl diphosphate + phosphate + H(+) [RHEA:57932]
Other members. Genes: C8U37_1241 (A0A2T5IB89), C8U37_11755 (A0A2T5IF40), C8U37_1134 (A0A2T5IIE6), C8U37_108130 (A0A2T5IL58), C8U37_10610 (A0A2T5IM32), murE (C8U37_106166, A0A2T5IMI4)
